(R)-pantothenate biosynthesis in Sphingobium cloacae

Class: Cofactor biosynthesis. Proteins placed by automatic annotation (unreviewed entries).

Sub-pathway: (R)-pantoate from 3-methyl-2-oxobutanoate
Step 1 of 2: 3-methyl-2-oxobutanoate hydroxymethyltransferase (EC 2.1.2.11). Genes: panB (SCLO_1017730, A0A1E1F2R8)
  (6R)-5,10-methylene-5,6,7,8-tetrahydrofolate + 3-methyl-2-oxobutanoate + H2O = 2-dehydropantoate + (6S)-5,6,7,8-tetrahydrofolate [RHEA:11824]

Sub-pathway: (R)-pantothenate from (R)-pantoate and beta-alanine
Step 1 of 1: pantoate--beta-alanine ligase (AMP-forming) (EC 6.3.2.1). Genes: panC (SCLO_1022100, A0A1E1F405)
  (R)-pantoate + beta-alanine + ATP = (R)-pantothenate + AMP + diphosphate + H(+) [RHEA:10912]
